Pyridoxal 5'-phosphate salvage in Jiangella rhizosphaerae

Class: Cofactor metabolism. Proteins placed by automatic annotation (unreviewed entries).

Sub-pathway: pyridoxal 5'-phosphate from pyridoxine 5'-phosphate
Step 1 of 1: pyridoxal 5'-phosphate synthase (EC 1.4.3.5). Genes: pdxH (DY240_05225, A0A418KVV2)
  pyridoxine 5'-phosphate + O2 = pyridoxal 5'-phosphate + H2O2 [RHEA:15149]
  pyridoxamine 5'-phosphate + O2 + H2O = pyridoxal 5'-phosphate + H2O2 + NH4(+) [RHEA:15817]
